Folate biosynthesis in Deinococcus actinosclerus
Subsystem of KBase model GCF_001507665.1, a genome-scale metabolic model of Deinococcus actinosclerus. It holds 16 reactions and 10 genes.
The model file names no subsystems; reactions are grouped by the subsystem or pathway that their identifiers have in BiGG, VMH, KEGG or MetaCyc, so a group may be only a fragment of its pathway.

- NADH + H+ + Dihydrobiopterin <=> NAD + Tetrahydrobiopterin in the cytosol. 5,6,7,8-tetrahydrobiopterin:NAD+ oxidoreductase (EC 1.5.1.34, 1.6.99.7), encoded by AUC44_RS04750.
- NADPH + H+ + Dihydrobiopterin <=> NADP + Tetrahydrobiopterin in the cytosol. 5,6,7,8-tetrahydrobiopterin:NADP+ oxidoreductase (EC 1.5.1.34), encoded by AUC44_RS04750.
- L-Glutamine + Chorismate <=> L-Glutamate + ADC in the cytosol. chorismate:L-glutamine aminotransferase (EC 2.6.1.85), encoded by AUC44_RS13870 or AUC44_RS11705 or AUC44_RS13870.
- ATP + L-Glutamate + Dihydropteroate => ADP + Phosphate + H+ + Dihydrofolate in the cytosol. 7,8-dihydropteroate:L-glutamate ligase (ADP-forming) (EC 6.3.2.12, 6.3.2.17), encoded by AUC44_RS15075.
- ATP + L-Glutamate + Tetrahydrofolate => ADP + Phosphate + H+ + THF-L-glutamate in the cytosol. Tetrahydrofolate:L-glutamate gamma-ligase (ADP-forming) (EC 6.3.2.17), encoded by AUC44_RS15075.
- ADC => Pyruvate + H+ + ABEE in the cytosol. 4-amino-4-deoxychorismate pyruvate-lyase (EC 4.1.3.38), encoded by AUC44_RS13875.
- ABEE + 2-Amino-4-hydroxy-6-hydroxymethyl-7-8-dihydropteridinediphosphate => PPi + H+ + Dihydropteroate in the cytosol. 2-amino-4-hydroxy-6-hydroxymethyl-7,8-dihydropteridine-diphosphate:4-aminobenzoate 2-amino-4-hydroxydihydropteridine-6-methenyltransferase (EC 2.5.1.15), encoded by AUC44_RS02675.
- ABEE + 6-hydroxymethyl dihydropterin <=> H2O + Dihydropteroate in the cytosol. 2-amino-4-hydroxy-6-hydroxymethyl-7,8-dihydropteridine:4-aminobenzoate 2-amino-4-hydroxydihydropteridine-6-methenyltransferase (EC 2.5.1.15), encoded by AUC44_RS02675.
- H2O + GTP => Formamidopyrimidine nucleoside triphosphate in the cytosol. GTP 8,9-hydrolase (EC 3.5.4.16), encoded by AUC44_RS12215.
- H2O + Formamidopyrimidine nucleoside triphosphate <=> Formate + H+ + 2,5-Diaminopyrimidine nucleoside triphosphate in the cytosol. formamidopyrimidine nucleoside triphosphate amidohydrolase (EC 3.5.4.16), encoded by AUC44_RS12215.
- 2,5-Diaminopyrimidine nucleoside triphosphate <=> 2,5-Diamino-6-(5'-triphosphoryl-3',4'-trihydroxy-2'-oxopentyl)- amino-4-oxopyrimidine in the cytosol. 2,5-Diaminopyrimidine nucleoside triphosphate mutase (EC 3.5.4.16), encoded by AUC44_RS12215.
- 2,5-Diamino-6-(5'-triphosphoryl-3',4'-trihydroxy-2'-oxopentyl)- amino-4-oxopyrimidine => H2O + 7,8-Dihydroneopterin 3'-triphosphate in the cytosol. 2-Amino-4-hydroxy-6-(erythro-1,2,3-trihydroxypropyl) dihydropteridine triphosphate hydrolase (EC 3.5.4.16), encoded by AUC44_RS12215.
- H2O + 7,8-Dihydroneopterin 3'-triphosphate => PPi + 2 H+ + Dihydroneopterin phosphate in the cytosol. Dihydroneopterin triphosphate pyrophosphatase (EC 3.6.1.-, 3.6.1.67), encoded by AUC44_RS03480.
- H2O + Dihydroneopterin phosphate => Phosphate + Dihydroneopterin in the cytosol. Dihydroneopterin monophosphate dephosphorylase (EC 3.6.1.-), encoded by AUC44_RS03480.
- Dihydroneopterin <=> Glycolaldehyde + 6-hydroxymethyl dihydropterin in the cytosol. 2-amino-4-hydroxy-6-(D-erythro-1,2,3-trihydroxypropyl)-7,8-dihydropteridine glycolaldehyde-lyase (EC 4.1.2.25), encoded by AUC44_RS02680.
- ATP + 6-hydroxymethyl dihydropterin <=> AMP + H+ + 2-Amino-4-hydroxy-6-hydroxymethyl-7-8-dihydropteridinediphosphate in the cytosol. ATP:2-amino-4-hydroxy-6-hydroxymethyl-7,8-dihydropteridine 6'-pyrophosphotransferase (EC 2.7.6.3), encoded by AUC44_RS02685.